Cell Envelope Biosynthesis in Streptococcus varani FF10
Subsystem of EMBL GEMs Streptococcus varani FF10, a genome-scale metabolic model of Streptococcus varani FF10. It holds 93 reactions and 33 genes.
The model file names no subsystems; reactions are grouped by the subsystem or pathway that their identifiers have in BiGG, VMH, KEGG or MetaCyc, so a group may be only a fragment of its pathway.

- Acetoacetyl-ACP + H+ + NADPH <=> (3R)-3-Hydroxyacyl-[acyl-carrier protein] + NADP+ in the cytosol. 3-oxoacyl-[acyl-carrier-protein] reductase (n-C4:0) (EC 1.1.1.100), encoded by WP_093649399.1 or WP_093649960.1.
- (3R)-3-Hydroxyacyl-[acyl-carrier protein] => But-2-enoyl-[acyl-carrier protein] + H2O in the cytosol. 3-hydroxyacyl-[acyl-carrier-protein] dehydratase (n-C4:0) (EC 4.2.1.58), encoded by WP_093649963.1.
- But-2-enoyl-[acyl-carrier protein] + H+ + NADH => Butyryl-ACP (n-C4:0ACP) + NAD+ in the cytosol. Enoyl-[acyl-carrier-protein] reductase (NADH) (n-C4:0) (EC 2.3.1.-), encoded by WP_093649958.1.
- Butyryl-ACP (n-C4:0ACP) + H+ + Malonyl-[acyl-carrier protein] => 3-Oxohexanoyl-[acyl-carrier protein] + Acyl carrier protein + CO2 in the cytosol. 3-oxoacyl-[acyl-carrier-protein] synthase (n-C6:0) (EC 2.3.1.86), encoded by WP_093649956.1 or WP_093649961.1.
- 3-Oxohexanoyl-[acyl-carrier protein] + H+ + NADPH <=> (R)-3-Hydroxyhexanoyl-[acyl-carrier protein] + NADP+ in the cytosol. 3-oxoacyl-[acyl-carrier-protein] reductase (n-C6:0) (EC 2.3.1.86), encoded by WP_093649399.1 or WP_093649960.1.
- (R)-3-Hydroxyhexanoyl-[acyl-carrier protein] => H2O + Trans-Hex-2-enoyl-[acyl-carrier protein] in the cytosol. 3-hydroxyacyl-[acyl-carrier-protein] dehydratase (n-C6:0) (EC 4.2.1.59), encoded by WP_093649963.1.
- H+ + NADH + Trans-Hex-2-enoyl-[acyl-carrier protein] => Hexanoyl-ACP (n-C6:0ACP) + NAD+ in the cytosol. Enoyl-[acyl-carrier-protein] reductase (NADH) (n-C6:0) (EC 2.3.1.-), encoded by WP_093649958.1.
- H+ + Hexanoyl-ACP (n-C6:0ACP) + Malonyl-[acyl-carrier protein] => 3-Oxooctanoyl-[acyl-carrier protein] + Acyl carrier protein + CO2 in the cytosol. 3-oxoacyl-[acyl-carrier-protein] synthase (n-C8:0) (EC 2.3.1.86), encoded by WP_093649956.1 or WP_093649961.1.
- 3-Oxooctanoyl-[acyl-carrier protein] + H+ + NADPH <=> (R)-3-Hydroxyoctanoyl-[acyl-carrier protein] + NADP+ in the cytosol. 3-oxoacyl-[acyl-carrier-protein] reductase (n-C8:0) (EC 2.3.1.86), encoded by WP_093649399.1 or WP_093649960.1.
- (R)-3-Hydroxyoctanoyl-[acyl-carrier protein] => H2O + Trans-Oct-2-enoyl-[acyl-carrier protein] in the cytosol. 3-hydroxyacyl-[acyl-carrier-protein] dehydratase (n-C8:0) (EC 4.2.1.59), encoded by WP_093649963.1.
- H+ + NADH + Trans-Oct-2-enoyl-[acyl-carrier protein] => NAD+ + Octanoyl-ACP (n-C8:0ACP) in the cytosol. Enoyl-[acyl-carrier-protein] reductase (NADH) (n-C8:0) (EC 2.3.1.-), encoded by WP_093649958.1.
- H+ + Malonyl-[acyl-carrier protein] + Octanoyl-ACP (n-C8:0ACP) => 3-Oxodecanoyl-[acyl-carrier protein] + Acyl carrier protein + CO2 in the cytosol. 3-oxoacyl-[acyl-carrier-protein] synthase (n-C10:0) (EC 2.3.1.86), encoded by WP_093649956.1 or WP_093649961.1.
- 3-Oxodecanoyl-[acyl-carrier protein] + H+ + NADPH <=> (R)-3-Hydroxydecanoyl-[acyl-carrier protein] + NADP+ in the cytosol. 3-oxoacyl-[acyl-carrier-protein] reductase (n-C10:0) (EC 2.3.1.86), encoded by WP_093649399.1 or WP_093649960.1.
- (R)-3-Hydroxydecanoyl-[acyl-carrier protein] => H2O + Trans-Dec-2-enoyl-[acyl-carrier protein] in the cytosol. 3-hydroxyacyl-[acyl-carrier-protein] dehydratase (n-C10:0) (EC 4.2.1.59), encoded by WP_093649963.1.
- H+ + NADH + Trans-Dec-2-enoyl-[acyl-carrier protein] => Decanoyl-ACP (n-C10:0ACP) + NAD+ in the cytosol. Enoyl-[acyl-carrier-protein] reductase (NADH) (n-C10:0) (EC 2.3.1.-), encoded by WP_093649958.1.
- Decanoyl-ACP (n-C10:0ACP) + H+ + Malonyl-[acyl-carrier protein] => 3-Oxododecanoyl-[acyl-carrier protein] + Acyl carrier protein + CO2 in the cytosol. 3-oxoacyl-[acyl-carrier-protein] synthase (n-C12:0) (EC 2.3.1.86), encoded by WP_093649956.1 or WP_093649961.1.
- 3-Oxododecanoyl-[acyl-carrier protein] + H+ + NADPH <=> (R)-3-Hydroxydodecanoyl-[acyl-carrier protein] + NADP+ in the cytosol. 3-oxoacyl-[acyl-carrier-protein] reductase (n-C12:0) (EC 2.3.1.86), encoded by WP_093649399.1 or WP_093649960.1.
- (R)-3-Hydroxydodecanoyl-[acyl-carrier protein] => H2O + Trans-Dodec-2-enoyl-[acyl-carrier protein] in the cytosol. 3-hydroxyacyl-[acyl-carrier-protein] dehydratase (n-C12:0) (EC 4.2.1.59), encoded by WP_093649963.1.
- H+ + NADH + Trans-Dodec-2-enoyl-[acyl-carrier protein] => Dodecanoyl-ACP (n-C12:0ACP) + NAD+ in the cytosol. Enoyl-[acyl-carrier-protein] reductase (NADH) (n-C12:0) (EC 2.3.1.-), encoded by WP_093649958.1.
- Dodecanoyl-ACP (n-C12:0ACP) + H+ + Malonyl-[acyl-carrier protein] => 3-Oxotetradecanoyl-[acyl-carrier protein] + Acyl carrier protein + CO2 in the cytosol. 3-oxoacyl-[acyl-carrier-protein] synthase (n-C14:0) (EC 2.3.1.86), encoded by WP_093649956.1 or WP_093649961.1.
- 3-Oxotetradecanoyl-[acyl-carrier protein] + H+ + NADPH <=> (R)-3-Hydroxytetradecanoyl-[acyl-carrier protein] + NADP+ in the cytosol. 3-oxoacyl-[acyl-carrier-protein] reductase (n-C14:0) (EC 2.3.1.86), encoded by WP_093649399.1 or WP_093649960.1.
- (R)-3-Hydroxytetradecanoyl-[acyl-carrier protein] => H2O + Trans-Tetradec-2-enoyl-[acyl-carrier protein] in the cytosol. 3-hydroxyacyl-[acyl-carrier-protein] dehydratase (n-C14:0) (EC 4.2.1.59), encoded by WP_093649963.1.
- H+ + NADH + Trans-Tetradec-2-enoyl-[acyl-carrier protein] => Myristoyl-ACP (n-C14:0ACP) + NAD+ in the cytosol. Enoyl-[acyl-carrier-protein] reductase (NADH) (n-C14:0) (EC 2.3.1.-), encoded by WP_093649958.1.
- H+ + Malonyl-[acyl-carrier protein] + Myristoyl-ACP (n-C14:0ACP) => 3-Oxohexadecanoyl-[acyl-carrier protein] + Acyl carrier protein + CO2 in the cytosol. 3-oxoacyl-[acyl-carrier-protein] synthase (n-C16:0) (EC 2.3.1.86), encoded by WP_093649956.1 or WP_093649961.1.
- 3-Oxohexadecanoyl-[acyl-carrier protein] + H+ + NADPH <=> R-3-hydroxypalmitoyl-[acyl-carrier protein] + NADP+ in the cytosol. 3-oxoacyl-[acyl-carrier-protein] reductase (n-C16:0) (EC 2.3.1.86), encoded by WP_093649399.1 or WP_093649960.1.
- R-3-hydroxypalmitoyl-[acyl-carrier protein] => H2O + Trans-Hexadec-2-enoyl-[acyl-carrier protein] in the cytosol. 3-hydroxyacyl-[acyl-carrier-protein] dehydratase (n-C16:0) (EC 4.2.1.59), encoded by WP_093649963.1.
- H+ + NADH + Trans-Hexadec-2-enoyl-[acyl-carrier protein] => NAD+ + Palmitoyl-ACP (n-C16:0ACP) in the cytosol. Enoyl-[acyl-carrier-protein] reductase (NADH) (n-C16:0) (EC 1.3.1.9), encoded by WP_093649958.1.
- H+ + Malonyl-[acyl-carrier protein] + Palmitoyl-ACP (n-C16:0ACP) => 3-Oxooctadecanoyl-[acyl-carrier protein] + Acyl carrier protein + CO2 in the cytosol. 3-oxoacyl-[acyl-carrier-protein] synthase (n-C18:0) (EC 2.3.1.41), encoded by WP_093649956.1 or WP_093649961.1.
- 3-Oxooctadecanoyl-[acyl-carrier protein] + H+ + NADPH <=> (R)-3-Hydroxyoctadecanoyl-[acyl-carrier protein] + NADP+ in the cytosol. 3-oxoacyl-[acyl-carrier-protein] reductase (n-C18:0) (EC 1.1.1.100), encoded by WP_093649399.1 or WP_093649960.1.
- (R)-3-Hydroxyoctadecanoyl-[acyl-carrier protein] => H2O + Trans-octadec-2-enoyl-[acyl-carrier protein] in the cytosol. 3-hydroxyacyl-[acyl-carrier-protein] dehydratase (n-C18:0) (EC 4.2.1.61), encoded by WP_093649963.1.
- H+ + NADH + Trans-octadec-2-enoyl-[acyl-carrier protein] => NAD+ + Octadecanoyl-ACP (n-C18:0ACP) in the cytosol. Enoyl-[acyl-carrier-protein] reductase (NADH) (n-C18:0) (EC 1.3.1.9), encoded by WP_093649958.1.
- Acyl carrier protein + ATP + Tetradecanoate (n-C14:0) => AMP + Myristoyl-ACP (n-C14:0ACP) + Diphosphate in the cytosol. Acyl-[acyl-carrier-protein] synthetase (n-C14:0) (EC 6.2.1.20), no gene assigned.
- Acyl carrier protein + ATP + Tetradecenoate (n-C14:1) => AMP + Diphosphate + Cis-tetradec-7-enoyl-[acyl-carrier protein] (n-C14:1) in the cytosol. Acyl-[acyl-carrier-protein] synthetase  (n-C14:1) (EC 6.2.1.20), no gene assigned.
- H+ + Malonyl-[acyl-carrier protein] + Cis-tetradec-7-enoyl-[acyl-carrier protein] (n-C14:1) => 3-oxo-cis-palm-9-eoyl-[acyl-carrier protein] + Acyl carrier protein + CO2 in the cytosol. 3-oxoacyl-[acyl-carrier-protein] synthase (n-C16:1) (EC 2.3.1.41), encoded by WP_093649956.1 or WP_093649961.1.
- 3-oxo-cis-palm-9-eoyl-[acyl-carrier protein] + H+ + NADPH => (R)-3-hydroxy-cis-palm-9-eoyl-[acyl-carrier protein] + NADP+ in the cytosol. 3-oxoacyl-[acyl-carrier-protein] reductase (n-C16:1) (EC 1.1.1.100), encoded by WP_093649399.1 or WP_093649960.1.
- (R)-3-hydroxy-cis-palm-9-eoyl-[acyl-carrier protein] => H2O + Trans-3-cis-9-palmitoleoyl-[acyl-carrier protein] in the cytosol. 3-hydroxyacyl-[acyl-carrier-protein] dehydratase (n-C16:1) (EC 4.2.1.61), encoded by WP_093649963.1.
- H+ + NADH + Trans-3-cis-9-palmitoleoyl-[acyl-carrier protein] => Cis-hexadec-9-enoyl-[acyl-carrier protein] (n-C16:1) + NAD+ in the cytosol. Enoyl-[acyl-carrier-protein] reductase (NADH) (n-C16:1) (EC 1.3.1.9), encoded by WP_093649958.1.
- H+ + Cis-hexadec-9-enoyl-[acyl-carrier protein] (n-C16:1) + Malonyl-[acyl-carrier protein] => 3-oxo-cis-vacc-11-enoyl-[acyl-carrier protein] + Acyl carrier protein + CO2 in the cytosol. 3-oxoacyl-[acyl-carrier-protein] synthase (n-C18:1) (EC 2.3.1.179), encoded by WP_093649956.1 or WP_093649961.1.
- 3-oxo-cis-vacc-11-enoyl-[acyl-carrier protein] + H+ + NADPH => (R)-3-hydroxy-cis-vacc-11-enoyl-[acyl-carrier protein] + NADP+ in the cytosol. 3-oxoacyl-[acyl-carrier-protein] reductase (n-C18:1) (EC 1.1.1.100), encoded by WP_093649399.1 or WP_093649960.1.
- (R)-3-hydroxy-cis-vacc-11-enoyl-[acyl-carrier protein] => H2O + Trans-3-cis-11-vacceoyl-[acyl-carrier protein] in the cytosol. 3-hydroxyacyl-[acyl-carrier-protein] dehydratase (n-C18:1) (EC 4.2.1.61), encoded by WP_093649963.1.
- H+ + NADH + Trans-3-cis-11-vacceoyl-[acyl-carrier protein] => NAD+ + Cis-octadec-11-enoyl-[acyl-carrier protein] (n-C18:1) in the cytosol. Enoyl-[acyl-carrier-protein] reductase (NADH) (n-C18:1) (EC 1.3.1.9), encoded by WP_093649958.1.
- Acyl carrier protein + ATP + Hexadecanoate (n-C16:0) => AMP + Palmitoyl-ACP (n-C16:0ACP) + Diphosphate in the cytosol. Acyl-[acyl-carrier-protein] synthetase  (n-C16:0) (EC 6.2.1.20), no gene assigned.
- Acyl carrier protein + ATP + Hexadecenoate (n-C16:1) => AMP + Cis-hexadec-9-enoyl-[acyl-carrier protein] (n-C16:1) + Diphosphate in the cytosol. Acyl-[acyl-carrier-protein] synthetase  (n-C16:1), no gene assigned.
- Acyl carrier protein + ATP + Dodecanoate (n-C12:0) => AMP + Dodecanoyl-ACP (n-C12:0ACP) + Diphosphate in the cytosol. Acyl-[acyl-carrier-protein] synthetase  (n-C12:0) (EC 6.2.1.), no gene assigned.
- Trans-Dec-2-enoyl-[acyl-carrier protein] <=> Cis-dec-3-enoyl-[acyl-carrier protein] (n-C10:1) in the cytosol. Trans-2-decenoyl-ACP isomerase, no gene assigned.
- Cis-dec-3-enoyl-[acyl-carrier protein] (n-C10:1) + H+ + Malonyl-[acyl-carrier protein] => 3-oxo-cis-dodec-5-enoyl-[acyl-carrier protein] + Acyl carrier protein + CO2 in the cytosol. 3-oxoacyl-[acyl-carrier-protein] synthase (n-C12:1) (EC 2.3.1.41), encoded by WP_093649956.1 or WP_093649961.1.
- 3-oxo-cis-dodec-5-enoyl-[acyl-carrier protein] + H+ + NADPH => (R)-3-hydroxy-cis-dodec-5-enoyl-[acyl-carrier protein] + NADP+ in the cytosol. 3-oxoacyl-[acyl-carrier-protein] reductase (n-C12:1) (EC 1.1.1.100), encoded by WP_093649399.1 or WP_093649960.1.
- (R)-3-hydroxy-cis-dodec-5-enoyl-[acyl-carrier protein] => H2O + Trans-3-cis-5-dodecenoyl-[acyl-carrier protein] in the cytosol. 3-hydroxyacyl-[acyl-carrier-protein] dehydratase (n-C12:1) (EC 4.2.1.61), encoded by WP_093649963.1.
- H+ + NADH + Trans-3-cis-5-dodecenoyl-[acyl-carrier protein] => Cis-dodec-5-enoyl-[acyl-carrier protein] (n-C12:1) + NAD+ in the cytosol. Enoyl-[acyl-carrier-protein] reductase (NADH) (n-C12:1) (EC 1.3.1.9), encoded by WP_093649958.1.
- Cis-dodec-5-enoyl-[acyl-carrier protein] (n-C12:1) + H+ + Malonyl-[acyl-carrier protein] => 3-oxo-cis-myristol-7-eoyl-[acyl-carrier protein] + Acyl carrier protein + CO2 in the cytosol. 3-oxoacyl-[acyl-carrier-protein] synthase (n-C14:1) (EC 2.3.1.41), encoded by WP_093649956.1 or WP_093649961.1.
- 3-oxo-cis-myristol-7-eoyl-[acyl-carrier protein] + H+ + NADPH => (R)-3-hydroxy-cis-myristol-7-eoyl-[acyl-carrier protein] + NADP+ in the cytosol. 3-oxoacyl-[acyl-carrier-protein] reductase (n-C14:1) (EC 1.1.1.100), encoded by WP_093649399.1 or WP_093649960.1.
- (R)-3-hydroxy-cis-myristol-7-eoyl-[acyl-carrier protein] => H2O + Trans-3-cis-7-myristoleoyl-[acyl-carrier protein] in the cytosol. 3-hydroxyacyl-[acyl-carrier-protein] dehydratase (n-C14:1) (EC 4.2.1.61), encoded by WP_093649963.1.
- H+ + NADH + Trans-3-cis-7-myristoleoyl-[acyl-carrier protein] => NAD+ + Cis-tetradec-7-enoyl-[acyl-carrier protein] (n-C14:1) in the cytosol. Enoyl-[acyl-carrier-protein] reductase (NADH) (n-C14:1) (EC 1.3.1.9), encoded by WP_093649958.1.
- 2 D-Alanine + ATP <=> ADP + D-Alanyl-D-alanine + H+ + Phosphate in the cytosol. D-alanine-D-alanine ligase (reversible) (EC 6.3.2.4), encoded by WP_093650432.1.
- D-Alanyl-D-alanine + ATP + UDP-N-acetylmuramoyl-L-alanyl-D-gamma-glutamyl-meso-2,6-diaminopimelate => ADP + H+ + Phosphate + UDP-N-acetylmuramoyl-L-alanyl-D-glutamyl-meso-2,6-diaminopimeloyl-D-alanyl-D-alanine in the cytosol. UDP-N-acetylmuramoyl-L-alanyl-D-glutamyl-meso-2,6-diaminopimeloyl-D-alanyl-D-alanine synthetase (EC 6.3.2.10), encoded by WP_093650430.1.
- Undecaprenyl phosphate + UDP-N-acetylmuramoyl-L-alanyl-D-glutamyl-meso-2,6-diaminopimeloyl-D-alanyl-D-alanine => Undecaprenyl-diphospho-N-acetylmuramoyl-L-alanyl-D-glutamyl-meso-2,6-diaminopimeloyl-D-alanyl-D-alanine + UMP in the cytosol. Phospho-N-acetylmuramoyl-pentapeptide-transferase (meso-2,6-diaminopimelate) (EC 2.7.8.13), encoded by WP_093651308.1.
- UDP-N-acetyl-D-glucosamine + Undecaprenyl-diphospho-N-acetylmuramoyl-L-alanyl-D-glutamyl-meso-2,6-diaminopimeloyl-D-alanyl-D-alanine => H+ + Undecaprenyl-diphospho-N-acetylmuramoyl-(N-acetylglucosamine)-L-ala-D-glu-meso-2,6-diaminopimeloyl-D-ala-D-ala + UDP in the cytosol. UDP-N-acetylglucosamine-N-acetylmuramyl-(pentapeptide)pyrophosphoryl-undecaprenol N-acetylglucosamine transferase (EC 2.4.1.227), encoded by WP_093650852.1.
- Ethanolamine => Acetaldehyde + Ammonium in the cytosol. Ethanolamine ammonia-lyase (EC 4.3.1.7), encoded by WP_093651136.1 and WP_093651137.1.
- ATP [cytosol] + CoA [cytosol] + H+ [periplasm] + Tetradecenoate (n-C14:1) [periplasm] => AMP [cytosol] + H+ [cytosol] + Diphosphate [cytosol] + Tetradecenoyl-CoA (n-C14:1CoA) [cytosol]. Fatty-acid-CoA ligase (tetradecenoate transport via vectoral Co-A coupling), no gene assigned.
- H2O + Tetradecenoyl-CoA (n-C14:1CoA) => CoA + H+ + Tetradecenoate (n-C14:1) in the cytosol. Fatty-acid-CoA thioesterase (tetradecenoate), no gene assigned.
- Acetyl-CoA + D-Glucosamine 1-phosphate => N-Acetyl-D-glucosamine 1-phosphate + CoA + H+ in the cytosol. Glucosamine-1-phosphate N-acetyltransferase (EC 2.3.1.157), encoded by WP_093650870.1.
- N-Acetyl-D-glucosamine 1-phosphate + H+ + UTP => Diphosphate + UDP-N-acetyl-D-glucosamine in the cytosol. UDP-N-acetylglucosamine diphosphorylase (EC 2.7.7.23), encoded by WP_093650870.1.
- Phosphoenolpyruvate + UDP-N-acetyl-D-glucosamine => Phosphate + UDP-N-acetyl-3-O-(1-carboxyvinyl)-D-glucosamine in the cytosol. UDP-N-acetylglucosamine 1-carboxyvinyltransferase (EC 2.5.1.7), encoded by WP_093650513.1 or WP_093651205.1.
- H+ + NADPH + UDP-N-acetyl-3-O-(1-carboxyvinyl)-D-glucosamine => NADP+ + UDP-N-acetylmuramate in the cytosol. UDP-N-acetylenolpyruvoylglucosamine reductase (EC 1.3.1.98), encoded by WP_093651572.1.
- L-Alanine + ATP + UDP-N-acetylmuramate => ADP + H+ + Phosphate + UDP-N-acetylmuramoyl-L-alanine in the cytosol. UDP-N-acetylmuramoyl-L-alanine synthetase (EC 6.3.2.8), encoded by WP_093651292.1.
- ATP + D-Glutamate + UDP-N-acetylmuramoyl-L-alanine => ADP + H+ + Phosphate + UDP-N-acetylmuramoyl-L-alanyl-D-glutamate in the cytosol. UDP-N-acetylmuramoyl-L-alanyl-D-glutamate synthetase (EC 6.3.2.9), encoded by WP_093650989.1.
- Meso-2,6-Diaminoheptanedioate + ATP + UDP-N-acetylmuramoyl-L-alanyl-D-glutamate => ADP + H+ + Phosphate + UDP-N-acetylmuramoyl-L-alanyl-D-gamma-glutamyl-meso-2,6-diaminopimelate in the cytosol. UDP-N-acetylmuramoyl-L-alanyl-D-glutamyl-meso-2,6-diaminopimelate synthetase (EC 6.3.2.13), encoded by WP_093650520.1 or WP_093651092.1.
- CTP + D-Glucose 1-phosphate + H+ <=> Diphosphate + CDP-glucose in the cytosol. Alpha-D-glucose cytidylyltransferase (EC 2.7.7.33), no gene assigned.
- CDP-glucose => H2O + CDP-4-dehydro-6-deoxy-D-glucose in the cytosol. CDP glucose 4 6 dehydratase (EC 4.2.1.45), no gene assigned.
- H+ + NADH + CDP-4-dehydro-6-deoxy-D-glucose => H2O + NAD+ + CDP-4-dehydro-3-6-dideoxy-D-glucose in the cytosol. CDP 4 dehydro 6 deoxyglucose reductase, no gene assigned.
- H+ + NADH + CDP-4-dehydro-3-6-dideoxy-D-glucose => NAD+ + CDP-abequose in the cytosol. CDP abequose synthase, no gene assigned.
- CDP-abequose + Undecaprenyl diphosphate galactose-rhamnose-mannose => CDP + H+ + Undecaprenyl diphosphate galactose-rhamnose-mannose-abequose in the cytosol. Abequosyl transferase, no gene assigned.
- Acetyl-CoA + Undecaprenyl diphosphate galactose-rhamnose-mannose-abequose => CoA + Undecaprenyl diphosphate galactose-rhamnose-mannose-abequose-acetyl in the cytosol. O-antigen Acetyl-Transferase, no gene assigned.
- DTTP + D-Glucose 1-phosphate + H+ => DTDPglucose + Diphosphate in the cytosol. Glucose-1-phosphate thymidylyltransferase (EC 2.7.7.24), encoded by WP_093650672.1 or WP_093650680.1.
- DTDPglucose => DTDP-4-dehydro-6-deoxy-D-glucose + H2O in the cytosol. DTDPglucose 4,6-dehydratase (EC 4.2.1.46), encoded by WP_093650436.1 or WP_093650678.1.
- DTDP-4-dehydro-6-deoxy-D-glucose => DTDP-4-dehydro-6-deoxy-L-mannose in the cytosol. DTDP-4-dehydrorhamnose 3,5-epimerase (EC 5.1.3.13), encoded by WP_093650679.1.
- DTDP-4-dehydro-6-deoxy-L-mannose + H+ + NADPH => DTDP-L-rhamnose + NADP+ in the cytosol. DTDP-4-dehydrorhamnose reductase (EC 1.1.1.133), encoded by WP_093650676.1.
- DTDP-L-rhamnose + Undecaprenyl diphosphate galactose => DTDP + H+ + Undecaprenyl diphosphate galactose-rhamnose in the cytosol. Rhamnosyl transferase, no gene assigned.
- GDP-D-mannose + Undecaprenyl diphosphate galactose-rhamnose => GDP + H+ + Undecaprenyl diphosphate galactose-rhamnose-mannose in the cytosol. Mannosyl transferase, no gene assigned.
- D-Glucose 1-phosphate + H+ + UTP => Diphosphate + UDPglucose in the cytosol. UTP-glucose-1-phosphate uridylyltransferase (irreversible) (EC 2.7.7.9), encoded by WP_093649457.1.
- D-Fructose 6-phosphate + L-Glutamine => D-Glucosamine 6-phosphate + L-Glutamate in the cytosol. Glutamine-fructose-6-phosphate transaminase (EC 2.6.1.16), encoded by WP_093651037.1.
- D-Glucosamine 1-phosphate <=> D-Glucosamine 6-phosphate in the cytosol. Phosphoglucosamine mutase (EC 5.4.2.10), encoded by WP_093651089.1.
- D-Glutamate <=> L-Glutamate in the cytosol. Glutamate racemase (EC 5.1.1.3), encoded by WP_093650049.1.
- GDP + H+ + D-Mannose 1-phosphate => GDP-D-mannose + Phosphate in the cytosol. Mannose-1-phosphate guanylyltransferase (GDP) (EC 2.7.7.22), no gene assigned.
- H2O + 1D-myo-Inositol 1-phosphate => Myo-Inositol + Phosphate in the cytosol. Myo-inositol 1-phosphatase (EC 3.1.3.25), encoded by WP_093651392.1.
- 2 Undecaprenyl-diphospho-N-acetylmuramoyl-(N-acetylglucosamine)-L-ala-D-glu-meso-2,6-diaminopimeloyl-D-ala-D-ala => 2 H+ + Two linked disacharide pentapeptide murein units (uncrosslinked, middle of chain) + 2 Undecaprenyl diphosphate in the extracellular space. Murein polymerizing transglycosylase, encoded by WP_093650922.1.
- Two linked disacharide pentapeptide murein units (uncrosslinked, middle of chain) => D-Alanine + Two disacharide linked murein units, pentapeptide crosslinked tetrapeptide (A2pm->D-ala) (middle of chain) in the extracellular space. Murein crosslinking transpeptidase 1A:(A2pm->D-ala) (periplasm), encoded by WP_093650922.1.
- Two linked disacharide pentapeptide murein units (uncrosslinked, middle of chain) => D-Alanyl-D-alanine + Two disacharide linked murein units, pentapeptide corsslinked tripeptide (A2pm->A2pm) (middle of chain) in the extracellular space. Murein crosslinking transpeptidase 1B:(A2pm->A2pm) (periplasm), encoded by WP_093650922.1.
- Two linked disacharide pentapeptide murein units (uncrosslinked, middle of chain) + Undecaprenyl-diphospho-N-acetylmuramoyl-(N-acetylglucosamine)-L-ala-D-glu-meso-2,6-diaminopimeloyl-D-ala-D-ala => H+ + Three linked disacharide pentapeptide murein units (uncrosslinked, middle of chain) + Undecaprenyl diphosphate in the extracellular space. Murein polymerizing transglycosylase 2 (three linked units), encoded by WP_093650922.1.
- Three linked disacharide pentapeptide murein units (uncrosslinked, middle of chain) => 2 D-Alanine + Three disacharide linked murein units (pentapeptide crosslinked tetrapeptide (A2pm->D-ala) tetrapeptide corsslinked tetrapeptide (A2pm->D-ala)) (middle of chain) in the extracellular space. Murein crosslinking transpeptidase 1A:(A2pm->D-ala) (periplasm), encoded by WP_093650922.1.
- H2O + Undecaprenyl diphosphate => H+ + Phosphate + Undecaprenyl phosphate in the extracellular space. Undecaprenyl-diphosphatase (periplasm), encoded by WP_093651518.1.
- H2O + Undecaprenyl diphosphate => H+ + Phosphate + Undecaprenyl phosphate in the cytosol. Undecaprenyl-diphosphatase, encoded by WP_093651518.1.
- 2 H+ + Undecaprenyl phosphate + UDPgalactose => UMP + Undecaprenyl diphosphate galactose in the cytosol. Undecaprenol-phosphate galactosephosphotransferase, no gene assigned.

Genes: WP_093649963.1, WP_093649399.1, WP_093649960.1, WP_093649956.1, WP_093649961.1, WP_093650432.1, WP_093649958.1, WP_093651136.1, WP_093651137.1, WP_093650870.1, WP_093650672.1, WP_093650680.1, WP_093649457.1, WP_093651037.1, WP_093650049.1, WP_093650922.1, WP_093651392.1, WP_093651308.1, WP_093651089.1, WP_093650679.1, WP_093650676.1, WP_093650436.1, WP_093650678.1, WP_093650520.1, WP_093651092.1, WP_093650513.1, WP_093651205.1, WP_093650852.1, WP_093650989.1, WP_093651292.1, WP_093651572.1, WP_093651518.1, WP_093650430.1